MapMan bin: Coenzyme metabolism > tetrapyrrol biosynthesis > heme biosynthesis and modification > ferrochelatase
Species: Ananas comosus
Database: MapMan bin assignment (PLAZA 5.0)
Identifier: 7.12.5.1
Parent bin: Coenzyme metabolism > tetrapyrrol biosynthesis > heme biosynthesis and modification

Genes assigned to this bin (3):
- Aco007985
- Aco007984
- LOC109728640 (ferrochelatase-1, chloroplastic)
